Coenzyme F420 biosynthesis in Krasilnikovia cinnamomea

Class: Cofactor biosynthesis. Proteins placed by automatic annotation (unreviewed entries).

Member: phosphoenolpyruvate guanylyltransferase (EC 2.7.7.105). Genes: fbiD (EV385_1572, A0A4Q7ZGC3)
  phosphoenolpyruvate + GTP + H(+) = enolpyruvoyl-2-diphospho-5'-guanosine + diphosphate [RHEA:30519]
